A KEGG organism pathway
Organism: Bradyrhizobium japonicum E109 (Prokaryotes > Bacteria > Alphaproteobacteria > Bradyrhizobium)
Derived from the reference map by orthology, which does not show that the pathway is active here.

Reactions:
D-Mannose 1-phosphate <=> NDP-D-mannose (R11429). Catalysed by NDP-mannose synthase: RN69_30710.

Other genes on the map:
RN69_09555: epoxide hydrolase [K21159]

Compounds on the reference map, across all species:
L-Tyrosine; Malonyl-CoA; Chorismate; D-Mannose 1-phosphate; 6-Methylsalicylate; C-1027 Chromophore; Aromatized C-1027 chromophore; dTDP-4-dimethylamino-4,6-dideoxy-5-C-methyl-D-allose; 3,4-Dihydro-7-methoxy-2-methylene-3-oxo-2H-1,4-benzoxazine-5-carbonyl-CoA; (S)-3-Chloro-4,5-dihydroxy-beta-phenylalanyl-[pcp]; 3,4-Dihydro-7-methoxy-2-methylene-3-oxo-2H-1,4-benzoxazine-5-carboxylic acid; Calicheamicin gamma(1)I; Neocarzinostatin chromophore; 2-Amino-2-deoxyisochorismate; 3-(1-Carboxyvinyloxy)anthranilate; (S)-3-Chloro-beta-tyrosyl-[pcp]; 2-Hydroxy-7-methoxy-5-methyl-1-naphthoate; 2-Hydroxy-7-methoxy-5-methyl-1-naphthoyl-CoA; 2-Hydroxy-5-methyl-1-naphthoate; 2,7-Dihydroxy-5-methyl-1-naphthoate; Maduropeptin chromophore; Kedarcidin chromophore; 3,4-Dihydro-2-methylene-3-oxo-2H-1,4-benzoxazine-5-carboxylate; 3,4-Dihydro-7-hydroxy-2-methylene-3-oxo-2H-1,4-benzoxazine-5-carboxylate; (S)-beta-Tyrosine; (S)-beta-Tyrosyl-[pcp]; 3-(4-Hydroxyphenyl)-3-oxopropanoyl-[pcp]; 6-Methylsalicylyl-CoA; 3,6-Dimethylsalicylyl-CoA; NDP-D-mannose; NDP-4-oxo-6-deoxy-D-mannose; NDP-2,6-dideoxy-D-glycero-hex-2-enos-4-ulose; NDP-2-amino-4-oxo-2,6-dideoxy-D-galactose; NDP-2-amino-2,6-dideoxy-D-galactose; NDP-2-methylamino-2,6-dideoxy-D-galactose; 3,6,8-Trihydroxy-2-naphthoate; 3,6,7,8-Tetrahydroxy-2-naphthoate; 3-Hydroxy-6,7,8-trimethoxy-2-naphthoate; 3-Hydroxy-7,8-dimethoxy-6-isopropoxy-2-naphthoate; 3-Hydroxy-7,8-dimethoxy-6-isopropoxy-2-naphthoyl-CoA; Azatyrosine; (R)-2-Aza-beta-tyrosine; (R)-2-Aza-beta-tyrosyl-[pcp]; (R)-2-Aza-3-chloro-beta-tyrosyl-[pcp]; Calicheamicinone; Calicheamicin T0; 4-Deoxy-4-thio-alpha-D-digitoxosyl-calicheamicin T0; Calicheamicin PsAg; Calicheamicin alpha1(I); Calicheamicin alpha3(I); Orsellinate-[acp]; 2-Methoxyorsellinate-[acp]; 5-Iodo-2-methoxyorsellinate-[acp]; 3-Hydroxy-5-iodo-2-methoxyorsellinate-[acp]; 5-Iodo-2,3-dimethoxyorsellinate-[acp]; dTDP-4-hydroxyamino-4,6-dideoxy-alpha-D-glucose; dTDP-4-deoxy-4-thio-alpha-D-digitoxose; dTDP-3-O-methyl-beta-L-rhamnose; dTDP-4-ethylamino-3-O-methyl-2,4-dideoxy-L-threo-pentopyranose; 3-Hydroxyhexadeca-4,6,8,10,12,14-hexaenoyl-[acp]; 1,3,5,7,9,11,13-Pentadecaheptaene; 3-(2-Chloro-3-hydroxy-4-methoxyphenyl)-3-hydroxypropanoyl-[pcp]; dTDP-madurosamine

The pathway described above: Biosynthesis of enediyne antibiotics - Bradyrhizobium japonicum E109
KEGG pathway bjp01059
Class: Metabolism > Metabolism of terpenoids and polyketides

Enediyne natural products are potent antitumor antibiotics produced by a variety of Actinomycetes. Enediyne has a unique structure consisting of three building blocks: aromatic, sugar and enediyne core. The enediyne core contains two acetylenic groups conjugated to a double bond in a 9- or 10-membered ring, and it is synthesized by an iterative type I polyketide synthase and other tailoring proteins. The 10-membered enediyne such as calicheamicin also contains an allylic trisulfide group, which acts as a trigger for diradical formation. This diagram shows the biosynthesis of C-1027, maduropeptin, neocarzinostatin, kedarcidin and calicheamicin. Some aromatic moieties are synthesized via iterative type I polyketide synthases, and others are derived from chorismate and aromatic amino acids such as tyrosine and azatyrosine. Finally, the aromatic and sugar building blocks are attached to the enediyne core by acyltransferases, condensation enzymes and glucosyltransferases.

Related pathways:
Phenylalanine, tyrosine and tryptophan biosynthesis; Pyruvate metabolism
